VASN
Organism: Sus scrofa

Ligands in cell-cell communication lists:
TGFB1 (Transforming growth factor beta-1 proprotein): listed by ConnectomeDB2025; inferred from the human pair; PMID 15247411